AGORA2 Dialister pneumosintes F0677: Pyrimidine synthesis
Organism: Dialister pneumosintes F0677
9 reactions and 17 genes.

- 2 ATP + L-glutamine + H2O + Bicarbonate -> 2 ADP + Carbamoyl phosphate + L-glutamate + 2 H+ + phosphate in the cytosol. Carbamoyl-Phosphate Synthase (Glutamine-Hydrolysing) (EC 6.3.5.5), encoded by BCB69_RS01880 and BCB69_RS01875.
- L-aspartate + Carbamoyl phosphate -> N-Carbamoyl-L-aspartate + H+ + phosphate in the cytosol. aspartate carbamoyltransferase (EC 2.1.3.2), encoded by BCB69_RS01865.
- (S)-dihydroorotate + H2O <-> N-Carbamoyl-L-aspartate + H+ in the cytosol. Dihydroorotase (EC 3.5.2.3), encoded by BCB69_RS01870.
- ATP + L-glutamine + H2O + UTP -> ADP + CTP + L-glutamate + 2 H+ + phosphate in the cytosol. CTP Synthase (Glutamine) (EC 6.3.4.2), encoded by BCB69_RS06370.
- (S)-dihydroorotate + Ubiquinone-8 -> Orotate + Ubiquinol-8 in the cytosol. dihydoorotic acid dehydrogenase (quinone8) (EC 1.3.5.2), encoded by BCB69_RS01890 and BCB69_RS01885.
- Orotate + 5-Phospho-alpha-D-ribose 1-diphosphate -> Orotidine 5-phosphate + Diphosphate in the cytosol. Orotidine-5-phosphate pyrophosphate phosphoribosyltransferase (EC 2.4.2.10), encoded by BCB69_RS02075.
- H+ + Orotidine 5-phosphate -> CO2 + UMP in the cytosol. Orotidine-5-Phosphate Decarboxylase (EC 4.1.1.23), encoded by BCB69_RS02070.
- (S)-dihydroorotate + Menaquinone 8 -> Menaquinol 8 + Orotate in the cytosol. dihydroorotic acid (menaquinone-8) (EC 1.3.5.2), encoded by BCB69_RS01890 and BCB69_RS01885.
- alpha-D-Ribose 5-phosphate + uracil <-> H2O + Pseudouridine 5-phosphate in the cytosol. yUMP synthetase (EC 4.2.1.70), encoded by (BCB69_RS04470 and (BCB69_RS04120 or BCB69_RS01060)) or (unknown gene and BCB69_RS03760 and (BCB69_RS04705 or BCB69_RS03225 or BCB69_RS06225) and unknown genes and BCB69_RS01630).